Dimethylallyl diphosphate biosynthesis in Streptomyces sporangiiformans

Class: Isoprenoid biosynthesis. Proteins placed by automatic annotation (unreviewed entries).

Sub-pathway: dimethylallyl diphosphate from (2E)-4-hydroxy-3-methylbutenyl diphosphate
Step 1 of 1: 4-hydroxy-3-methylbut-2-enyl diphosphate reductase (EC 1.17.7.4). Genes: ispH (FGD71_014460, A0A505DK36)
  isopentenyl diphosphate + 2 oxidized [2Fe-2S]-[ferredoxin] + H2O = (2E)-4-hydroxy-3-methylbut-2-enyl diphosphate + 2 reduced [2Fe-2S]-[ferredoxin] + 2 H(+) [RHEA:24488]
  dimethylallyl diphosphate + 2 oxidized [2Fe-2S]-[ferredoxin] + H2O = (2E)-4-hydroxy-3-methylbut-2-enyl diphosphate + 2 reduced [2Fe-2S]-[ferredoxin] + 2 H(+) [RHEA:24825]

Sub-pathway: dimethylallyl diphosphate from isopentenyl diphosphate
Step 1 of 1: isopentenyl-diphosphate Delta-isomerase (EC 5.3.3.2). Genes: idi (FGD71_029255, A0A505DKU8)
  isopentenyl diphosphate = dimethylallyl diphosphate [RHEA:23284]
